Pathway: Peroxisome - Streptomyces sirii
KEGG pathway ssir04146
Organism: Streptomyces sirii (Prokaryotes > Bacteria > Actinomycetota > Streptomyces)
Projected from a reference pathway through KEGG orthologs, so not all of it need apply to this organism.
Only part of this genome's gene assignments is listed here.
Class: Cellular Processes > Transport and catabolism

Peroxisomes are essential organelles that play a key role in redox signalling and lipid homeostasis. They contribute to many crucial metabolic processes such as fatty acid oxidation, biosynthesis of ether lipids and free radical detoxification. The biogenesis of peroxisomes starts with the early peroxins PEX3, PEX16 and PEX19 and proceeds via several steps. The import of membrane proteins into peroxisomes needs PEX19 for recognition, targeting and insertion via docking at PEX3. Matrix proteins in the cytosol are recognized by peroxisomal targeting signals (PTS) and transported to the docking complex at the peroxisomal membrane. Peroxisomes' deficiencies lead to severe and often fatal inherited peroxisomal disorders (PD). PDs are usually classified in two groups. The first group is disorders of peroxisome biogenesis which include Zellweger syndrome, and the second group is single peroxisomal enzyme deficiencies.

Genes:
* WAB15_09545: AMP-binding protein [K01897; EC 6.2.1.3]
* WAB15_15960: AMP-dependent synthetase/ligase [K01897; EC 6.2.1.3]
* WAB15_19075: AMP-dependent synthetase/ligase [K01897; EC 6.2.1.3]
* nudC (WAB15_27095): NAD+ diphosphatase [K03426; EC 3.6.1.22]
* WAB15_27220: catalase [K03781; EC 1.11.1.6]
